Peptidoglycan recycling in Achromobacter insuavis

Class: Cell wall biogenesis. Proteins placed by automatic annotation (unreviewed entries).

Member: anhydro-N-acetylmuramic acid kinase (EC 2.7.1.170). Genes: anmK (LMG26845_02039, A0A6J4ZTL1)
  1,6-anhydro-N-acetyl-beta-muramate + ATP + H2O = N-acetyl-D-muramate 6-phosphate + ADP + H(+) [RHEA:24952]
Member: UDP-N-acetylmuramate L-alanyl-gamma-D-glutamyl-meso-2,6-diaminoheptanedioate ligase (EC 6.3.2.45). Genes: mpl (LMG26845_02084, A0A6J4ZRV0)
  UDP-N-acetyl-alpha-D-muramate + L-alanyl-gamma-D-glutamyl-meso-2,6-diaminopimelate + ATP = UDP-N-acetyl-alpha-D-muramoyl-L-alanyl-gamma-D-glutamyl-meso-2,6-diaminopimelate + ADP + phosphate + H(+) [RHEA:29563]
Other members. Genes: nagZ (LMG26845_03447, A0A6J5HR23)
